# Valine, leucine and isoleucine biosynthesis - Clostridium acetobutylicum EA 2018
KEGG pathway cay00290
Organism: Clostridium acetobutylicum EA 2018 (Prokaryotes > Bacteria > Clostridia > Clostridium)
Genes are placed on KEGG's reference pathway by orthology. The organism may not use every step.
Class: Metabolism > Amino acid metabolism

Valine/isoleucine biosynthesis, pyruvate => valine / 2-oxobutanoate => isoleucine (module M00019, complete in this genome)
(1) Pyruvate => (S)-2-Acetolactate. (S)-2-Acetolactate + CO2 <=> 2 Pyruvate (R00226, EC 2.2.1.6). Catalysed by acetolactate synthase I/II/III large subunit: ilvB (CEA_G3173), alsS (CEA_G3659); acetolactate synthase I/III small subunit: ilvN (CEA_G3180).
(2) (S)-2-Acetolactate <=> 3-Hydroxy-3-methyl-2-oxobutanoic acid (R05071, EC 1.1.1.86). Catalysed by ketol-acid reductoisomerase: ilvC (CEA_G0092).
(3) 3-Hydroxy-3-methyl-2-oxobutanoic acid <=> (R)-2,3-Dihydroxy-3-methylbutanoate. (R)-2,3-Dihydroxy-3-methylbutanoate + NADP+ <=> 3-Hydroxy-3-methyl-2-oxobutanoic acid + NADPH + H+ (R04440, EC 1.1.1.86). Catalysed by ketol-acid reductoisomerase: ilvC.
- Alternative to steps 2-3: (S)-2-Acetolactate => (R)-2,3-Dihydroxy-3-methylbutanoate. (R)-2,3-Dihydroxy-3-methylbutanoate + NADP+ <=> (S)-2-Acetolactate + NADPH + H+ (R04439, EC 1.1.1.86). Catalysed by ketol-acid reductoisomerase: ilvC.
(4) (R)-2,3-Dihydroxy-3-methylbutanoate => 3-Methyl-2-oxobutanoic acid. (R)-2,3-Dihydroxy-3-methylbutanoate <=> 3-Methyl-2-oxobutanoic acid + H2O (R04441, EC 4.2.1.9). Catalysed by dihydroxy-acid dehydratase: ilvD (CEA_G3174), CEA_G3611.
(5) 3-Methyl-2-oxobutanoic acid => L-Valine. L-Valine + 2-Oxoglutarate <=> 3-Methyl-2-oxobutanoic acid + L-Glutamate (R01214, EC 2.6.1.42). Catalysed by branched-chain amino acid aminotransferase: ilvE (CEA_G1495), CEA_G2240.
(6) New starting compound: 2-Oxobutanoate => (S)-2-Aceto-2-hydroxybutanoate. Pyruvate + 2-Oxobutanoate <=> (S)-2-Aceto-2-hydroxybutanoate + CO2 (R08648, EC 2.2.1.6). Catalysed by acetolactate synthase I/II/III large subunit: ilvB, alsS; acetolactate synthase I/III small subunit: ilvN.
(7) (S)-2-Aceto-2-hydroxybutanoate <=> (R)-3-Hydroxy-3-methyl-2-oxopentanoate (R05069, EC 1.1.1.86). Catalysed by ketol-acid reductoisomerase: ilvC.
(8) (R)-3-Hydroxy-3-methyl-2-oxopentanoate <=> (R)-2,3-Dihydroxy-3-methylpentanoate. (R)-2,3-Dihydroxy-3-methylpentanoate + NADP+ <=> (R)-3-Hydroxy-3-methyl-2-oxopentanoate + NADPH + H+ (R05068, EC 1.1.1.86). Catalysed by ketol-acid reductoisomerase: ilvC.
(9) (R)-2,3-Dihydroxy-3-methylpentanoate => (S)-3-Methyl-2-oxopentanoic acid. (R)-2,3-Dihydroxy-3-methylpentanoate <=> (S)-3-Methyl-2-oxopentanoic acid + H2O (R05070, EC 4.2.1.9). Catalysed by dihydroxy-acid dehydratase: ilvD, CEA_G3611.
(10) (S)-3-Methyl-2-oxopentanoic acid => L-Isoleucine. L-Isoleucine + 2-Oxoglutarate <=> (S)-3-Methyl-2-oxopentanoic acid + L-Glutamate (R02199, EC 2.6.1.42). Catalysed by branched-chain amino acid aminotransferase: ilvE, CEA_G2240.

Leucine biosynthesis, 2-oxoisovalerate => 2-oxoisocaproate (module M00432, complete in this genome)
(1) 3-Methyl-2-oxobutanoic acid + Acetyl-CoA => alpha-Isopropylmalate. alpha-Isopropylmalate + CoA <=> Acetyl-CoA + 3-Methyl-2-oxobutanoic acid + H2O (R01213, EC 2.3.3.13). Catalysed by 2-isopropylmalate synthase: CEA_G0279, leuA (CEA_G3178).
(2) alpha-Isopropylmalate <=> (2R,3S)-3-Isopropylmalate. alpha-Isopropylmalate <=> 2-Isopropylmaleate + H2O (R03968, EC 4.2.1.33). Catalysed by 3-isopropylmalate/(R)-2-methylmalate dehydratase large subunit: leuC (CEA_G3177); 3-isopropylmalate/(R)-2-methylmalate dehydratase small subunit: leuD (CEA_G3176). Then: (2R,3S)-3-Isopropylmalate <=> 2-Isopropylmaleate + H2O (R04001, EC 4.2.1.33). Catalysed by 3-isopropylmalate/(R)-2-methylmalate dehydratase large subunit: leuC; 3-isopropylmalate/(R)-2-methylmalate dehydratase small subunit: leuD.
(3) (2R,3S)-3-Isopropylmalate => 4-Methyl-2-oxopentanoate. (2R,3S)-3-Isopropylmalate + NAD+ <=> (2S)-2-Isopropyl-3-oxosuccinate + NADH + H+ (R04426, EC 1.1.1.85). Catalysed by 3-isopropylmalate dehydrogenase: leuB (CEA_G3175). Then: 4-Methyl-2-oxopentanoate + CO2 <=> (2S)-2-Isopropyl-3-oxosuccinate (R01652). Non-enzymatic.

Isoleucine biosynthesis, pyruvate => 2-oxobutanoate (module M00535, partly present)
(1) Pyruvate => (R)-2-Methylmalate. Reaction R07399. No gene is listed for this step.
(2) (R)-2-Methylmalate => 2-Methylmaleate. (R)-2-Methylmalate <=> 2-Methylmaleate + H2O (R03896, EC 4.2.1.35). Catalysed by 3-isopropylmalate/(R)-2-methylmalate dehydratase large subunit: leuC; 3-isopropylmalate/(R)-2-methylmalate dehydratase small subunit: leuD.
(3) 2-Methylmaleate => D-erythro-3-Methylmalate. 2-Methylmaleate + H2O <=> D-erythro-3-Methylmalate (R03898, EC 4.2.1.35). Catalysed by 3-isopropylmalate/(R)-2-methylmalate dehydratase large subunit: leuC; 3-isopropylmalate/(R)-2-methylmalate dehydratase small subunit: leuD.
(4) D-erythro-3-Methylmalate => 2-Oxobutanoate. 2-Oxobutanoate + CO2 + NADH + H+ <=> D-erythro-3-Methylmalate + NAD+ (R00994, EC 1.1.1.85). Catalysed by 3-isopropylmalate dehydrogenase: leuB.

Further reactions
- L-Leucine <=> 4-Methyl-2-oxopentanoate. L-Leucine + 2-Oxoglutarate <=> 4-Methyl-2-oxopentanoate + L-Glutamate (R01090, EC 2.6.1.42). Catalysed by branched-chain amino acid aminotransferase: ilvE, CEA_G2240.

Compounds on the reference map, across all species
Pyruvate; Acetyl-CoA; 2-Oxobutanoate; L-Leucine; 3-Methyl-2-oxobutanoic acid; L-Valine; L-Threonine; 4-Methyl-2-oxopentanoate; L-Isoleucine; (S)-3-Methyl-2-oxopentanoic acid; 2-Methylmaleate; alpha-Isopropylmalate; (R)-2-Methylmalate; 2-Isopropylmaleate; 3-Hydroxy-3-methyl-2-oxobutanoic acid; (2S)-2-Isopropyl-3-oxosuccinate; (R)-2,3-Dihydroxy-3-methylbutanoate; (2R,3S)-3-Isopropylmalate; (S)-2-Aceto-2-hydroxybutanoate; (R)-2,3-Dihydroxy-3-methylpentanoate; (S)-2-Acetolactate; D-erythro-3-Methylmalate; (R)-3-Hydroxy-3-methyl-2-oxopentanoate

Modules complete in this genome
- Valine/isoleucine biosynthesis, pyruvate => valine / 2-oxobutanoate => isoleucine (M00019)
- Leucine biosynthesis, 2-oxoisovalerate => 2-oxoisocaproate (M00432)

Related pathways
- Glycine, serine and threonine metabolism; Valine, leucine and isoleucine degradation; Pyruvate metabolism
